Organism: Amborella trichopoda
Source: PlantRegMap (part 5 of 9)
Method: promoter scan with the factor's binding motif, no further support

Genes with the motif in their promoter, continued:
evm_27.TU.AmTr_v1.0_scaffold00040.284, evm_27.TU.AmTr_v1.0_scaffold00040.285, evm_27.TU.AmTr_v1.0_scaffold00040.287, evm_27.TU.AmTr_v1.0_scaffold00040.29, evm_27.TU.AmTr_v1.0_scaffold00040.291, evm_27.TU.AmTr_v1.0_scaffold00040.292, evm_27.TU.AmTr_v1.0_scaffold00040.296, evm_27.TU.AmTr_v1.0_scaffold00040.298, evm_27.TU.AmTr_v1.0_scaffold00040.299, evm_27.TU.AmTr_v1.0_scaffold00040.300, evm_27.TU.AmTr_v1.0_scaffold00040.301, evm_27.TU.AmTr_v1.0_scaffold00040.302, evm_27.TU.AmTr_v1.0_scaffold00040.303, evm_27.TU.AmTr_v1.0_scaffold00040.33, evm_27.TU.AmTr_v1.0_scaffold00040.34, evm_27.TU.AmTr_v1.0_scaffold00040.38, evm_27.TU.AmTr_v1.0_scaffold00040.39, evm_27.TU.AmTr_v1.0_scaffold00040.4, evm_27.TU.AmTr_v1.0_scaffold00040.40, evm_27.TU.AmTr_v1.0_scaffold00040.45, evm_27.TU.AmTr_v1.0_scaffold00040.47, evm_27.TU.AmTr_v1.0_scaffold00040.48, evm_27.TU.AmTr_v1.0_scaffold00040.52, evm_27.TU.AmTr_v1.0_scaffold00040.55, evm_27.TU.AmTr_v1.0_scaffold00040.56,
evm_27.TU.AmTr_v1.0_scaffold00040.6, evm_27.TU.AmTr_v1.0_scaffold00040.61, evm_27.TU.AmTr_v1.0_scaffold00040.62, evm_27.TU.AmTr_v1.0_scaffold00040.76, evm_27.TU.AmTr_v1.0_scaffold00040.84, evm_27.TU.AmTr_v1.0_scaffold00040.87, evm_27.TU.AmTr_v1.0_scaffold00040.90, evm_27.TU.AmTr_v1.0_scaffold00040.97, evm_27.TU.AmTr_v1.0_scaffold00041.10, evm_27.TU.AmTr_v1.0_scaffold00041.101, evm_27.TU.AmTr_v1.0_scaffold00041.102, evm_27.TU.AmTr_v1.0_scaffold00041.104, evm_27.TU.AmTr_v1.0_scaffold00041.108, evm_27.TU.AmTr_v1.0_scaffold00041.109, evm_27.TU.AmTr_v1.0_scaffold00041.113, evm_27.TU.AmTr_v1.0_scaffold00041.115, evm_27.TU.AmTr_v1.0_scaffold00041.116, evm_27.TU.AmTr_v1.0_scaffold00041.117, evm_27.TU.AmTr_v1.0_scaffold00041.119, evm_27.TU.AmTr_v1.0_scaffold00041.130, evm_27.TU.AmTr_v1.0_scaffold00041.14, evm_27.TU.AmTr_v1.0_scaffold00041.150, evm_27.TU.AmTr_v1.0_scaffold00041.16, evm_27.TU.AmTr_v1.0_scaffold00041.161, evm_27.TU.AmTr_v1.0_scaffold00041.163,
evm_27.TU.AmTr_v1.0_scaffold00041.165, evm_27.TU.AmTr_v1.0_scaffold00041.166, evm_27.TU.AmTr_v1.0_scaffold00041.169, evm_27.TU.AmTr_v1.0_scaffold00041.171, evm_27.TU.AmTr_v1.0_scaffold00041.175, evm_27.TU.AmTr_v1.0_scaffold00041.18, evm_27.TU.AmTr_v1.0_scaffold00041.195, evm_27.TU.AmTr_v1.0_scaffold00041.210, evm_27.TU.AmTr_v1.0_scaffold00041.214, evm_27.TU.AmTr_v1.0_scaffold00041.216, evm_27.TU.AmTr_v1.0_scaffold00041.217, evm_27.TU.AmTr_v1.0_scaffold00041.218, evm_27.TU.AmTr_v1.0_scaffold00041.219, evm_27.TU.AmTr_v1.0_scaffold00041.22, evm_27.TU.AmTr_v1.0_scaffold00041.220, evm_27.TU.AmTr_v1.0_scaffold00041.224, evm_27.TU.AmTr_v1.0_scaffold00041.225, evm_27.TU.AmTr_v1.0_scaffold00041.23, evm_27.TU.AmTr_v1.0_scaffold00041.233, evm_27.TU.AmTr_v1.0_scaffold00041.235, evm_27.TU.AmTr_v1.0_scaffold00041.238, evm_27.TU.AmTr_v1.0_scaffold00041.24, evm_27.TU.AmTr_v1.0_scaffold00041.240, evm_27.TU.AmTr_v1.0_scaffold00041.242, evm_27.TU.AmTr_v1.0_scaffold00041.243,
evm_27.TU.AmTr_v1.0_scaffold00041.244, evm_27.TU.AmTr_v1.0_scaffold00041.246, evm_27.TU.AmTr_v1.0_scaffold00041.247, evm_27.TU.AmTr_v1.0_scaffold00041.25, evm_27.TU.AmTr_v1.0_scaffold00041.253, evm_27.TU.AmTr_v1.0_scaffold00041.254, evm_27.TU.AmTr_v1.0_scaffold00041.258, evm_27.TU.AmTr_v1.0_scaffold00041.260, evm_27.TU.AmTr_v1.0_scaffold00041.272, evm_27.TU.AmTr_v1.0_scaffold00041.273, evm_27.TU.AmTr_v1.0_scaffold00041.294, evm_27.TU.AmTr_v1.0_scaffold00041.296, evm_27.TU.AmTr_v1.0_scaffold00041.299, evm_27.TU.AmTr_v1.0_scaffold00041.3, evm_27.TU.AmTr_v1.0_scaffold00041.33, evm_27.TU.AmTr_v1.0_scaffold00041.41, evm_27.TU.AmTr_v1.0_scaffold00041.42, evm_27.TU.AmTr_v1.0_scaffold00041.46, evm_27.TU.AmTr_v1.0_scaffold00041.49, evm_27.TU.AmTr_v1.0_scaffold00041.50, evm_27.TU.AmTr_v1.0_scaffold00041.54, evm_27.TU.AmTr_v1.0_scaffold00041.56, evm_27.TU.AmTr_v1.0_scaffold00041.6, evm_27.TU.AmTr_v1.0_scaffold00041.60, evm_27.TU.AmTr_v1.0_scaffold00041.62,
evm_27.TU.AmTr_v1.0_scaffold00041.63, evm_27.TU.AmTr_v1.0_scaffold00041.64, evm_27.TU.AmTr_v1.0_scaffold00041.71, evm_27.TU.AmTr_v1.0_scaffold00041.72, evm_27.TU.AmTr_v1.0_scaffold00041.75, evm_27.TU.AmTr_v1.0_scaffold00041.86, evm_27.TU.AmTr_v1.0_scaffold00041.88, evm_27.TU.AmTr_v1.0_scaffold00041.9, evm_27.TU.AmTr_v1.0_scaffold00041.98, evm_27.TU.AmTr_v1.0_scaffold00042.1, evm_27.TU.AmTr_v1.0_scaffold00042.10, evm_27.TU.AmTr_v1.0_scaffold00042.12, evm_27.TU.AmTr_v1.0_scaffold00042.16, evm_27.TU.AmTr_v1.0_scaffold00042.17, evm_27.TU.AmTr_v1.0_scaffold00042.19, evm_27.TU.AmTr_v1.0_scaffold00042.2, evm_27.TU.AmTr_v1.0_scaffold00042.20, evm_27.TU.AmTr_v1.0_scaffold00042.25, evm_27.TU.AmTr_v1.0_scaffold00042.3, evm_27.TU.AmTr_v1.0_scaffold00042.30, evm_27.TU.AmTr_v1.0_scaffold00042.32, evm_27.TU.AmTr_v1.0_scaffold00042.44, evm_27.TU.AmTr_v1.0_scaffold00042.47, evm_27.TU.AmTr_v1.0_scaffold00042.48, evm_27.TU.AmTr_v1.0_scaffold00042.58,
evm_27.TU.AmTr_v1.0_scaffold00042.6, evm_27.TU.AmTr_v1.0_scaffold00042.61, evm_27.TU.AmTr_v1.0_scaffold00042.68, evm_27.TU.AmTr_v1.0_scaffold00042.7, evm_27.TU.AmTr_v1.0_scaffold00042.73, evm_27.TU.AmTr_v1.0_scaffold00042.74, evm_27.TU.AmTr_v1.0_scaffold00042.78, evm_27.TU.AmTr_v1.0_scaffold00042.9, evm_27.TU.AmTr_v1.0_scaffold00043.1, evm_27.TU.AmTr_v1.0_scaffold00043.11, evm_27.TU.AmTr_v1.0_scaffold00043.12, evm_27.TU.AmTr_v1.0_scaffold00043.14, evm_27.TU.AmTr_v1.0_scaffold00043.18, evm_27.TU.AmTr_v1.0_scaffold00043.19, evm_27.TU.AmTr_v1.0_scaffold00043.2, evm_27.TU.AmTr_v1.0_scaffold00043.25, evm_27.TU.AmTr_v1.0_scaffold00043.33, evm_27.TU.AmTr_v1.0_scaffold00043.34, evm_27.TU.AmTr_v1.0_scaffold00043.4, evm_27.TU.AmTr_v1.0_scaffold00043.41, evm_27.TU.AmTr_v1.0_scaffold00043.43, evm_27.TU.AmTr_v1.0_scaffold00043.46, evm_27.TU.AmTr_v1.0_scaffold00043.47, evm_27.TU.AmTr_v1.0_scaffold00043.51, evm_27.TU.AmTr_v1.0_scaffold00043.53,
evm_27.TU.AmTr_v1.0_scaffold00043.6, evm_27.TU.AmTr_v1.0_scaffold00043.61, evm_27.TU.AmTr_v1.0_scaffold00043.7, evm_27.TU.AmTr_v1.0_scaffold00043.72, evm_27.TU.AmTr_v1.0_scaffold00043.79, evm_27.TU.AmTr_v1.0_scaffold00043.89, evm_27.TU.AmTr_v1.0_scaffold00044.108, evm_27.TU.AmTr_v1.0_scaffold00044.109, evm_27.TU.AmTr_v1.0_scaffold00044.11, evm_27.TU.AmTr_v1.0_scaffold00044.112, evm_27.TU.AmTr_v1.0_scaffold00044.113, evm_27.TU.AmTr_v1.0_scaffold00044.114, evm_27.TU.AmTr_v1.0_scaffold00044.123, evm_27.TU.AmTr_v1.0_scaffold00044.124, evm_27.TU.AmTr_v1.0_scaffold00044.125, evm_27.TU.AmTr_v1.0_scaffold00044.127, evm_27.TU.AmTr_v1.0_scaffold00044.134, evm_27.TU.AmTr_v1.0_scaffold00044.138, evm_27.TU.AmTr_v1.0_scaffold00044.154, evm_27.TU.AmTr_v1.0_scaffold00044.16, evm_27.TU.AmTr_v1.0_scaffold00044.163, evm_27.TU.AmTr_v1.0_scaffold00044.165, evm_27.TU.AmTr_v1.0_scaffold00044.171, evm_27.TU.AmTr_v1.0_scaffold00044.173, evm_27.TU.AmTr_v1.0_scaffold00044.174,
evm_27.TU.AmTr_v1.0_scaffold00044.175, evm_27.TU.AmTr_v1.0_scaffold00044.177, evm_27.TU.AmTr_v1.0_scaffold00044.178, evm_27.TU.AmTr_v1.0_scaffold00044.18, evm_27.TU.AmTr_v1.0_scaffold00044.180, evm_27.TU.AmTr_v1.0_scaffold00044.181, evm_27.TU.AmTr_v1.0_scaffold00044.184, evm_27.TU.AmTr_v1.0_scaffold00044.188, evm_27.TU.AmTr_v1.0_scaffold00044.191, evm_27.TU.AmTr_v1.0_scaffold00044.192, evm_27.TU.AmTr_v1.0_scaffold00044.207, evm_27.TU.AmTr_v1.0_scaffold00044.218, evm_27.TU.AmTr_v1.0_scaffold00044.225, evm_27.TU.AmTr_v1.0_scaffold00044.229, evm_27.TU.AmTr_v1.0_scaffold00044.230, evm_27.TU.AmTr_v1.0_scaffold00044.231, evm_27.TU.AmTr_v1.0_scaffold00044.232, evm_27.TU.AmTr_v1.0_scaffold00044.234, evm_27.TU.AmTr_v1.0_scaffold00044.236, evm_27.TU.AmTr_v1.0_scaffold00044.237, evm_27.TU.AmTr_v1.0_scaffold00044.24, evm_27.TU.AmTr_v1.0_scaffold00044.249, evm_27.TU.AmTr_v1.0_scaffold00044.25, evm_27.TU.AmTr_v1.0_scaffold00044.253, evm_27.TU.AmTr_v1.0_scaffold00044.255,
evm_27.TU.AmTr_v1.0_scaffold00044.28, evm_27.TU.AmTr_v1.0_scaffold00044.29, evm_27.TU.AmTr_v1.0_scaffold00044.3, evm_27.TU.AmTr_v1.0_scaffold00044.33, evm_27.TU.AmTr_v1.0_scaffold00044.36, evm_27.TU.AmTr_v1.0_scaffold00044.46, evm_27.TU.AmTr_v1.0_scaffold00044.49, evm_27.TU.AmTr_v1.0_scaffold00044.53, evm_27.TU.AmTr_v1.0_scaffold00044.58, evm_27.TU.AmTr_v1.0_scaffold00044.65, evm_27.TU.AmTr_v1.0_scaffold00044.67, evm_27.TU.AmTr_v1.0_scaffold00044.79, evm_27.TU.AmTr_v1.0_scaffold00044.8, evm_27.TU.AmTr_v1.0_scaffold00044.80, evm_27.TU.AmTr_v1.0_scaffold00044.89, evm_27.TU.AmTr_v1.0_scaffold00044.98, evm_27.TU.AmTr_v1.0_scaffold00045.103, evm_27.TU.AmTr_v1.0_scaffold00045.105, evm_27.TU.AmTr_v1.0_scaffold00045.106, evm_27.TU.AmTr_v1.0_scaffold00045.11, evm_27.TU.AmTr_v1.0_scaffold00045.110, evm_27.TU.AmTr_v1.0_scaffold00045.114, evm_27.TU.AmTr_v1.0_scaffold00045.117, evm_27.TU.AmTr_v1.0_scaffold00045.126, evm_27.TU.AmTr_v1.0_scaffold00045.128,
evm_27.TU.AmTr_v1.0_scaffold00045.13, evm_27.TU.AmTr_v1.0_scaffold00045.131, evm_27.TU.AmTr_v1.0_scaffold00045.132, evm_27.TU.AmTr_v1.0_scaffold00045.135, evm_27.TU.AmTr_v1.0_scaffold00045.138, evm_27.TU.AmTr_v1.0_scaffold00045.139, evm_27.TU.AmTr_v1.0_scaffold00045.141, evm_27.TU.AmTr_v1.0_scaffold00045.147, evm_27.TU.AmTr_v1.0_scaffold00045.149, evm_27.TU.AmTr_v1.0_scaffold00045.150, evm_27.TU.AmTr_v1.0_scaffold00045.151, evm_27.TU.AmTr_v1.0_scaffold00045.155, evm_27.TU.AmTr_v1.0_scaffold00045.156, evm_27.TU.AmTr_v1.0_scaffold00045.157, evm_27.TU.AmTr_v1.0_scaffold00045.158, evm_27.TU.AmTr_v1.0_scaffold00045.159, evm_27.TU.AmTr_v1.0_scaffold00045.165, evm_27.TU.AmTr_v1.0_scaffold00045.169, evm_27.TU.AmTr_v1.0_scaffold00045.18, evm_27.TU.AmTr_v1.0_scaffold00045.180, evm_27.TU.AmTr_v1.0_scaffold00045.181, evm_27.TU.AmTr_v1.0_scaffold00045.184, evm_27.TU.AmTr_v1.0_scaffold00045.191, evm_27.TU.AmTr_v1.0_scaffold00045.199, evm_27.TU.AmTr_v1.0_scaffold00045.207,
evm_27.TU.AmTr_v1.0_scaffold00045.21, evm_27.TU.AmTr_v1.0_scaffold00045.210, evm_27.TU.AmTr_v1.0_scaffold00045.211, evm_27.TU.AmTr_v1.0_scaffold00045.214, evm_27.TU.AmTr_v1.0_scaffold00045.215, evm_27.TU.AmTr_v1.0_scaffold00045.221, evm_27.TU.AmTr_v1.0_scaffold00045.223, evm_27.TU.AmTr_v1.0_scaffold00045.23, evm_27.TU.AmTr_v1.0_scaffold00045.230, evm_27.TU.AmTr_v1.0_scaffold00045.24, evm_27.TU.AmTr_v1.0_scaffold00045.240, evm_27.TU.AmTr_v1.0_scaffold00045.248, evm_27.TU.AmTr_v1.0_scaffold00045.26, evm_27.TU.AmTr_v1.0_scaffold00045.263, evm_27.TU.AmTr_v1.0_scaffold00045.267, evm_27.TU.AmTr_v1.0_scaffold00045.27, evm_27.TU.AmTr_v1.0_scaffold00045.271, evm_27.TU.AmTr_v1.0_scaffold00045.275, evm_27.TU.AmTr_v1.0_scaffold00045.276, evm_27.TU.AmTr_v1.0_scaffold00045.277, evm_27.TU.AmTr_v1.0_scaffold00045.279, evm_27.TU.AmTr_v1.0_scaffold00045.283, evm_27.TU.AmTr_v1.0_scaffold00045.289, evm_27.TU.AmTr_v1.0_scaffold00045.293, evm_27.TU.AmTr_v1.0_scaffold00045.295,
evm_27.TU.AmTr_v1.0_scaffold00045.3, evm_27.TU.AmTr_v1.0_scaffold00045.300, evm_27.TU.AmTr_v1.0_scaffold00045.307, evm_27.TU.AmTr_v1.0_scaffold00045.309, evm_27.TU.AmTr_v1.0_scaffold00045.311, evm_27.TU.AmTr_v1.0_scaffold00045.314, evm_27.TU.AmTr_v1.0_scaffold00045.321, evm_27.TU.AmTr_v1.0_scaffold00045.327, evm_27.TU.AmTr_v1.0_scaffold00045.329, evm_27.TU.AmTr_v1.0_scaffold00045.335, evm_27.TU.AmTr_v1.0_scaffold00045.337, evm_27.TU.AmTr_v1.0_scaffold00045.339, evm_27.TU.AmTr_v1.0_scaffold00045.341, evm_27.TU.AmTr_v1.0_scaffold00045.36, evm_27.TU.AmTr_v1.0_scaffold00045.37, evm_27.TU.AmTr_v1.0_scaffold00045.42, evm_27.TU.AmTr_v1.0_scaffold00045.5, evm_27.TU.AmTr_v1.0_scaffold00045.50, evm_27.TU.AmTr_v1.0_scaffold00045.54, evm_27.TU.AmTr_v1.0_scaffold00045.56, evm_27.TU.AmTr_v1.0_scaffold00045.6, evm_27.TU.AmTr_v1.0_scaffold00045.60, evm_27.TU.AmTr_v1.0_scaffold00045.64, evm_27.TU.AmTr_v1.0_scaffold00045.76, evm_27.TU.AmTr_v1.0_scaffold00045.77,
evm_27.TU.AmTr_v1.0_scaffold00045.78, evm_27.TU.AmTr_v1.0_scaffold00045.80, evm_27.TU.AmTr_v1.0_scaffold00045.9, evm_27.TU.AmTr_v1.0_scaffold00045.95, evm_27.TU.AmTr_v1.0_scaffold00045.96, evm_27.TU.AmTr_v1.0_scaffold00045.98, evm_27.TU.AmTr_v1.0_scaffold00046.10, evm_27.TU.AmTr_v1.0_scaffold00046.102, evm_27.TU.AmTr_v1.0_scaffold00046.109, evm_27.TU.AmTr_v1.0_scaffold00046.11, evm_27.TU.AmTr_v1.0_scaffold00046.110, evm_27.TU.AmTr_v1.0_scaffold00046.111, evm_27.TU.AmTr_v1.0_scaffold00046.119, evm_27.TU.AmTr_v1.0_scaffold00046.124, evm_27.TU.AmTr_v1.0_scaffold00046.125, evm_27.TU.AmTr_v1.0_scaffold00046.126, evm_27.TU.AmTr_v1.0_scaffold00046.133, evm_27.TU.AmTr_v1.0_scaffold00046.139, evm_27.TU.AmTr_v1.0_scaffold00046.14, evm_27.TU.AmTr_v1.0_scaffold00046.140, evm_27.TU.AmTr_v1.0_scaffold00046.145, evm_27.TU.AmTr_v1.0_scaffold00046.151, evm_27.TU.AmTr_v1.0_scaffold00046.152, evm_27.TU.AmTr_v1.0_scaffold00046.153, evm_27.TU.AmTr_v1.0_scaffold00046.160,
evm_27.TU.AmTr_v1.0_scaffold00046.165, evm_27.TU.AmTr_v1.0_scaffold00046.166, evm_27.TU.AmTr_v1.0_scaffold00046.167, evm_27.TU.AmTr_v1.0_scaffold00046.169, evm_27.TU.AmTr_v1.0_scaffold00046.171, evm_27.TU.AmTr_v1.0_scaffold00046.177, evm_27.TU.AmTr_v1.0_scaffold00046.179, evm_27.TU.AmTr_v1.0_scaffold00046.21, evm_27.TU.AmTr_v1.0_scaffold00046.22, evm_27.TU.AmTr_v1.0_scaffold00046.23, evm_27.TU.AmTr_v1.0_scaffold00046.24, evm_27.TU.AmTr_v1.0_scaffold00046.26, evm_27.TU.AmTr_v1.0_scaffold00046.27, evm_27.TU.AmTr_v1.0_scaffold00046.28, evm_27.TU.AmTr_v1.0_scaffold00046.3, evm_27.TU.AmTr_v1.0_scaffold00046.30, evm_27.TU.AmTr_v1.0_scaffold00046.31, evm_27.TU.AmTr_v1.0_scaffold00046.33, evm_27.TU.AmTr_v1.0_scaffold00046.35, evm_27.TU.AmTr_v1.0_scaffold00046.37, evm_27.TU.AmTr_v1.0_scaffold00046.43, evm_27.TU.AmTr_v1.0_scaffold00046.44, evm_27.TU.AmTr_v1.0_scaffold00046.47, evm_27.TU.AmTr_v1.0_scaffold00046.51, evm_27.TU.AmTr_v1.0_scaffold00046.54,
evm_27.TU.AmTr_v1.0_scaffold00046.56, evm_27.TU.AmTr_v1.0_scaffold00046.60, evm_27.TU.AmTr_v1.0_scaffold00046.63, evm_27.TU.AmTr_v1.0_scaffold00046.70, evm_27.TU.AmTr_v1.0_scaffold00046.73, evm_27.TU.AmTr_v1.0_scaffold00046.75, evm_27.TU.AmTr_v1.0_scaffold00046.8, evm_27.TU.AmTr_v1.0_scaffold00046.80, evm_27.TU.AmTr_v1.0_scaffold00046.82, evm_27.TU.AmTr_v1.0_scaffold00046.83, evm_27.TU.AmTr_v1.0_scaffold00046.84, evm_27.TU.AmTr_v1.0_scaffold00046.85, evm_27.TU.AmTr_v1.0_scaffold00046.88, evm_27.TU.AmTr_v1.0_scaffold00046.90, evm_27.TU.AmTr_v1.0_scaffold00046.92, evm_27.TU.AmTr_v1.0_scaffold00046.97, evm_27.TU.AmTr_v1.0_scaffold00046.98, evm_27.TU.AmTr_v1.0_scaffold00047.104, evm_27.TU.AmTr_v1.0_scaffold00047.108, evm_27.TU.AmTr_v1.0_scaffold00047.12, evm_27.TU.AmTr_v1.0_scaffold00047.123, evm_27.TU.AmTr_v1.0_scaffold00047.135, evm_27.TU.AmTr_v1.0_scaffold00047.136, evm_27.TU.AmTr_v1.0_scaffold00047.137, evm_27.TU.AmTr_v1.0_scaffold00047.138,
evm_27.TU.AmTr_v1.0_scaffold00047.149, evm_27.TU.AmTr_v1.0_scaffold00047.15, evm_27.TU.AmTr_v1.0_scaffold00047.157, evm_27.TU.AmTr_v1.0_scaffold00047.158, evm_27.TU.AmTr_v1.0_scaffold00047.159, evm_27.TU.AmTr_v1.0_scaffold00047.167, evm_27.TU.AmTr_v1.0_scaffold00047.168, evm_27.TU.AmTr_v1.0_scaffold00047.172, evm_27.TU.AmTr_v1.0_scaffold00047.181, evm_27.TU.AmTr_v1.0_scaffold00047.182, evm_27.TU.AmTr_v1.0_scaffold00047.189, evm_27.TU.AmTr_v1.0_scaffold00047.2, evm_27.TU.AmTr_v1.0_scaffold00047.21, evm_27.TU.AmTr_v1.0_scaffold00047.23, evm_27.TU.AmTr_v1.0_scaffold00047.34, evm_27.TU.AmTr_v1.0_scaffold00047.40, evm_27.TU.AmTr_v1.0_scaffold00047.48, evm_27.TU.AmTr_v1.0_scaffold00047.50, evm_27.TU.AmTr_v1.0_scaffold00047.51, evm_27.TU.AmTr_v1.0_scaffold00047.52, evm_27.TU.AmTr_v1.0_scaffold00047.54, evm_27.TU.AmTr_v1.0_scaffold00047.62, evm_27.TU.AmTr_v1.0_scaffold00047.63, evm_27.TU.AmTr_v1.0_scaffold00047.64, evm_27.TU.AmTr_v1.0_scaffold00047.65,
evm_27.TU.AmTr_v1.0_scaffold00047.67, evm_27.TU.AmTr_v1.0_scaffold00047.7, evm_27.TU.AmTr_v1.0_scaffold00047.70, evm_27.TU.AmTr_v1.0_scaffold00047.71, evm_27.TU.AmTr_v1.0_scaffold00047.75, evm_27.TU.AmTr_v1.0_scaffold00047.79, evm_27.TU.AmTr_v1.0_scaffold00047.8, evm_27.TU.AmTr_v1.0_scaffold00047.87, evm_27.TU.AmTr_v1.0_scaffold00047.88, evm_27.TU.AmTr_v1.0_scaffold00047.90, evm_27.TU.AmTr_v1.0_scaffold00047.91, evm_27.TU.AmTr_v1.0_scaffold00048.105, evm_27.TU.AmTr_v1.0_scaffold00048.11, evm_27.TU.AmTr_v1.0_scaffold00048.114, evm_27.TU.AmTr_v1.0_scaffold00048.115, evm_27.TU.AmTr_v1.0_scaffold00048.116, evm_27.TU.AmTr_v1.0_scaffold00048.12, evm_27.TU.AmTr_v1.0_scaffold00048.129, evm_27.TU.AmTr_v1.0_scaffold00048.13, evm_27.TU.AmTr_v1.0_scaffold00048.132, evm_27.TU.AmTr_v1.0_scaffold00048.137, evm_27.TU.AmTr_v1.0_scaffold00048.140, evm_27.TU.AmTr_v1.0_scaffold00048.149, evm_27.TU.AmTr_v1.0_scaffold00048.157, evm_27.TU.AmTr_v1.0_scaffold00048.160,
evm_27.TU.AmTr_v1.0_scaffold00048.162, evm_27.TU.AmTr_v1.0_scaffold00048.165, evm_27.TU.AmTr_v1.0_scaffold00048.166, evm_27.TU.AmTr_v1.0_scaffold00048.177, evm_27.TU.AmTr_v1.0_scaffold00048.180, evm_27.TU.AmTr_v1.0_scaffold00048.182, evm_27.TU.AmTr_v1.0_scaffold00048.183, evm_27.TU.AmTr_v1.0_scaffold00048.184, evm_27.TU.AmTr_v1.0_scaffold00048.185, evm_27.TU.AmTr_v1.0_scaffold00048.188, evm_27.TU.AmTr_v1.0_scaffold00048.195, evm_27.TU.AmTr_v1.0_scaffold00048.196, evm_27.TU.AmTr_v1.0_scaffold00048.212, evm_27.TU.AmTr_v1.0_scaffold00048.224, evm_27.TU.AmTr_v1.0_scaffold00048.23, evm_27.TU.AmTr_v1.0_scaffold00048.232, evm_27.TU.AmTr_v1.0_scaffold00048.25, evm_27.TU.AmTr_v1.0_scaffold00048.27, evm_27.TU.AmTr_v1.0_scaffold00048.3, evm_27.TU.AmTr_v1.0_scaffold00048.34, evm_27.TU.AmTr_v1.0_scaffold00048.37, evm_27.TU.AmTr_v1.0_scaffold00048.38, evm_27.TU.AmTr_v1.0_scaffold00048.41, evm_27.TU.AmTr_v1.0_scaffold00048.5, evm_27.TU.AmTr_v1.0_scaffold00048.58,
evm_27.TU.AmTr_v1.0_scaffold00048.60, evm_27.TU.AmTr_v1.0_scaffold00048.68, evm_27.TU.AmTr_v1.0_scaffold00048.72, evm_27.TU.AmTr_v1.0_scaffold00048.8, evm_27.TU.AmTr_v1.0_scaffold00048.81, evm_27.TU.AmTr_v1.0_scaffold00048.83, evm_27.TU.AmTr_v1.0_scaffold00048.92, evm_27.TU.AmTr_v1.0_scaffold00048.93, evm_27.TU.AmTr_v1.0_scaffold00048.96, evm_27.TU.AmTr_v1.0_scaffold00048.97, evm_27.TU.AmTr_v1.0_scaffold00048.99, evm_27.TU.AmTr_v1.0_scaffold00049.10, evm_27.TU.AmTr_v1.0_scaffold00049.101, evm_27.TU.AmTr_v1.0_scaffold00049.102, evm_27.TU.AmTr_v1.0_scaffold00049.104, evm_27.TU.AmTr_v1.0_scaffold00049.11, evm_27.TU.AmTr_v1.0_scaffold00049.113, evm_27.TU.AmTr_v1.0_scaffold00049.115, evm_27.TU.AmTr_v1.0_scaffold00049.119, evm_27.TU.AmTr_v1.0_scaffold00049.120, evm_27.TU.AmTr_v1.0_scaffold00049.122, evm_27.TU.AmTr_v1.0_scaffold00049.127, evm_27.TU.AmTr_v1.0_scaffold00049.129, evm_27.TU.AmTr_v1.0_scaffold00049.13, evm_27.TU.AmTr_v1.0_scaffold00049.130,
evm_27.TU.AmTr_v1.0_scaffold00049.132, evm_27.TU.AmTr_v1.0_scaffold00049.135, evm_27.TU.AmTr_v1.0_scaffold00049.147, evm_27.TU.AmTr_v1.0_scaffold00049.158, evm_27.TU.AmTr_v1.0_scaffold00049.166, evm_27.TU.AmTr_v1.0_scaffold00049.167, evm_27.TU.AmTr_v1.0_scaffold00049.168, evm_27.TU.AmTr_v1.0_scaffold00049.17, evm_27.TU.AmTr_v1.0_scaffold00049.172, evm_27.TU.AmTr_v1.0_scaffold00049.181, evm_27.TU.AmTr_v1.0_scaffold00049.183, evm_27.TU.AmTr_v1.0_scaffold00049.191, evm_27.TU.AmTr_v1.0_scaffold00049.199, evm_27.TU.AmTr_v1.0_scaffold00049.200, evm_27.TU.AmTr_v1.0_scaffold00049.208, evm_27.TU.AmTr_v1.0_scaffold00049.21, evm_27.TU.AmTr_v1.0_scaffold00049.215, evm_27.TU.AmTr_v1.0_scaffold00049.216, evm_27.TU.AmTr_v1.0_scaffold00049.221, evm_27.TU.AmTr_v1.0_scaffold00049.222, evm_27.TU.AmTr_v1.0_scaffold00049.225, evm_27.TU.AmTr_v1.0_scaffold00049.226, evm_27.TU.AmTr_v1.0_scaffold00049.235, evm_27.TU.AmTr_v1.0_scaffold00049.241, evm_27.TU.AmTr_v1.0_scaffold00049.244,
evm_27.TU.AmTr_v1.0_scaffold00049.247, evm_27.TU.AmTr_v1.0_scaffold00049.253, evm_27.TU.AmTr_v1.0_scaffold00049.254, evm_27.TU.AmTr_v1.0_scaffold00049.255, evm_27.TU.AmTr_v1.0_scaffold00049.26, evm_27.TU.AmTr_v1.0_scaffold00049.261, evm_27.TU.AmTr_v1.0_scaffold00049.262, evm_27.TU.AmTr_v1.0_scaffold00049.265, evm_27.TU.AmTr_v1.0_scaffold00049.266, evm_27.TU.AmTr_v1.0_scaffold00049.269, evm_27.TU.AmTr_v1.0_scaffold00049.273, evm_27.TU.AmTr_v1.0_scaffold00049.275, evm_27.TU.AmTr_v1.0_scaffold00049.281, evm_27.TU.AmTr_v1.0_scaffold00049.284, evm_27.TU.AmTr_v1.0_scaffold00049.285, evm_27.TU.AmTr_v1.0_scaffold00049.286, evm_27.TU.AmTr_v1.0_scaffold00049.31, evm_27.TU.AmTr_v1.0_scaffold00049.32, evm_27.TU.AmTr_v1.0_scaffold00049.33, evm_27.TU.AmTr_v1.0_scaffold00049.37, evm_27.TU.AmTr_v1.0_scaffold00049.39, evm_27.TU.AmTr_v1.0_scaffold00049.42, evm_27.TU.AmTr_v1.0_scaffold00049.49, evm_27.TU.AmTr_v1.0_scaffold00049.51, evm_27.TU.AmTr_v1.0_scaffold00049.61,
evm_27.TU.AmTr_v1.0_scaffold00049.69, evm_27.TU.AmTr_v1.0_scaffold00049.7, evm_27.TU.AmTr_v1.0_scaffold00049.71, evm_27.TU.AmTr_v1.0_scaffold00049.72, evm_27.TU.AmTr_v1.0_scaffold00049.78, evm_27.TU.AmTr_v1.0_scaffold00049.8, evm_27.TU.AmTr_v1.0_scaffold00049.80, evm_27.TU.AmTr_v1.0_scaffold00049.84, evm_27.TU.AmTr_v1.0_scaffold00049.90, evm_27.TU.AmTr_v1.0_scaffold00049.91, evm_27.TU.AmTr_v1.0_scaffold00050.1, evm_27.TU.AmTr_v1.0_scaffold00050.100, evm_27.TU.AmTr_v1.0_scaffold00050.104, evm_27.TU.AmTr_v1.0_scaffold00050.12, evm_27.TU.AmTr_v1.0_scaffold00050.15, evm_27.TU.AmTr_v1.0_scaffold00050.17, evm_27.TU.AmTr_v1.0_scaffold00050.18, evm_27.TU.AmTr_v1.0_scaffold00050.24, evm_27.TU.AmTr_v1.0_scaffold00050.26, evm_27.TU.AmTr_v1.0_scaffold00050.27, evm_27.TU.AmTr_v1.0_scaffold00050.30, evm_27.TU.AmTr_v1.0_scaffold00050.31, evm_27.TU.AmTr_v1.0_scaffold00050.38, evm_27.TU.AmTr_v1.0_scaffold00050.47, evm_27.TU.AmTr_v1.0_scaffold00050.54,
evm_27.TU.AmTr_v1.0_scaffold00050.59, evm_27.TU.AmTr_v1.0_scaffold00050.65, evm_27.TU.AmTr_v1.0_scaffold00050.8, evm_27.TU.AmTr_v1.0_scaffold00050.81, evm_27.TU.AmTr_v1.0_scaffold00050.84, evm_27.TU.AmTr_v1.0_scaffold00050.87, evm_27.TU.AmTr_v1.0_scaffold00050.89, evm_27.TU.AmTr_v1.0_scaffold00050.9, evm_27.TU.AmTr_v1.0_scaffold00050.92, evm_27.TU.AmTr_v1.0_scaffold00050.93, evm_27.TU.AmTr_v1.0_scaffold00051.10, evm_27.TU.AmTr_v1.0_scaffold00051.101, evm_27.TU.AmTr_v1.0_scaffold00051.103, evm_27.TU.AmTr_v1.0_scaffold00051.11, evm_27.TU.AmTr_v1.0_scaffold00051.12, evm_27.TU.AmTr_v1.0_scaffold00051.16, evm_27.TU.AmTr_v1.0_scaffold00051.24, evm_27.TU.AmTr_v1.0_scaffold00051.25, evm_27.TU.AmTr_v1.0_scaffold00051.26, evm_27.TU.AmTr_v1.0_scaffold00051.28, evm_27.TU.AmTr_v1.0_scaffold00051.36, evm_27.TU.AmTr_v1.0_scaffold00051.38, evm_27.TU.AmTr_v1.0_scaffold00051.4, evm_27.TU.AmTr_v1.0_scaffold00051.40, evm_27.TU.AmTr_v1.0_scaffold00051.41,
evm_27.TU.AmTr_v1.0_scaffold00051.46, evm_27.TU.AmTr_v1.0_scaffold00051.5, evm_27.TU.AmTr_v1.0_scaffold00051.51, evm_27.TU.AmTr_v1.0_scaffold00051.52, evm_27.TU.AmTr_v1.0_scaffold00051.54, evm_27.TU.AmTr_v1.0_scaffold00051.55, evm_27.TU.AmTr_v1.0_scaffold00051.58, evm_27.TU.AmTr_v1.0_scaffold00051.59, evm_27.TU.AmTr_v1.0_scaffold00051.60, evm_27.TU.AmTr_v1.0_scaffold00051.64, evm_27.TU.AmTr_v1.0_scaffold00051.65, evm_27.TU.AmTr_v1.0_scaffold00051.66, evm_27.TU.AmTr_v1.0_scaffold00051.67, evm_27.TU.AmTr_v1.0_scaffold00051.68, evm_27.TU.AmTr_v1.0_scaffold00051.69, evm_27.TU.AmTr_v1.0_scaffold00051.71, evm_27.TU.AmTr_v1.0_scaffold00051.72, evm_27.TU.AmTr_v1.0_scaffold00051.73, evm_27.TU.AmTr_v1.0_scaffold00051.78, evm_27.TU.AmTr_v1.0_scaffold00051.8, evm_27.TU.AmTr_v1.0_scaffold00051.81, evm_27.TU.AmTr_v1.0_scaffold00051.82, evm_27.TU.AmTr_v1.0_scaffold00051.87, evm_27.TU.AmTr_v1.0_scaffold00051.88, evm_27.TU.AmTr_v1.0_scaffold00051.89,
evm_27.TU.AmTr_v1.0_scaffold00051.9, evm_27.TU.AmTr_v1.0_scaffold00051.93, evm_27.TU.AmTr_v1.0_scaffold00051.98, evm_27.TU.AmTr_v1.0_scaffold00052.1, evm_27.TU.AmTr_v1.0_scaffold00052.102, evm_27.TU.AmTr_v1.0_scaffold00052.11, evm_27.TU.AmTr_v1.0_scaffold00052.110, evm_27.TU.AmTr_v1.0_scaffold00052.120, evm_27.TU.AmTr_v1.0_scaffold00052.19, evm_27.TU.AmTr_v1.0_scaffold00052.20, evm_27.TU.AmTr_v1.0_scaffold00052.21, evm_27.TU.AmTr_v1.0_scaffold00052.25, evm_27.TU.AmTr_v1.0_scaffold00052.26, evm_27.TU.AmTr_v1.0_scaffold00052.3, evm_27.TU.AmTr_v1.0_scaffold00052.31, evm_27.TU.AmTr_v1.0_scaffold00052.33, evm_27.TU.AmTr_v1.0_scaffold00052.39, evm_27.TU.AmTr_v1.0_scaffold00052.40, evm_27.TU.AmTr_v1.0_scaffold00052.43, evm_27.TU.AmTr_v1.0_scaffold00052.47, evm_27.TU.AmTr_v1.0_scaffold00052.5, evm_27.TU.AmTr_v1.0_scaffold00052.52, evm_27.TU.AmTr_v1.0_scaffold00052.72, evm_27.TU.AmTr_v1.0_scaffold00052.75, evm_27.TU.AmTr_v1.0_scaffold00052.77,
evm_27.TU.AmTr_v1.0_scaffold00052.79, evm_27.TU.AmTr_v1.0_scaffold00052.8, evm_27.TU.AmTr_v1.0_scaffold00052.82, evm_27.TU.AmTr_v1.0_scaffold00052.94, evm_27.TU.AmTr_v1.0_scaffold00052.99, evm_27.TU.AmTr_v1.0_scaffold00053.101, evm_27.TU.AmTr_v1.0_scaffold00053.108, evm_27.TU.AmTr_v1.0_scaffold00053.11, evm_27.TU.AmTr_v1.0_scaffold00053.111, evm_27.TU.AmTr_v1.0_scaffold00053.115, evm_27.TU.AmTr_v1.0_scaffold00053.12, evm_27.TU.AmTr_v1.0_scaffold00053.125, evm_27.TU.AmTr_v1.0_scaffold00053.133, evm_27.TU.AmTr_v1.0_scaffold00053.14, evm_27.TU.AmTr_v1.0_scaffold00053.140, evm_27.TU.AmTr_v1.0_scaffold00053.141, evm_27.TU.AmTr_v1.0_scaffold00053.146, evm_27.TU.AmTr_v1.0_scaffold00053.148, evm_27.TU.AmTr_v1.0_scaffold00053.149, evm_27.TU.AmTr_v1.0_scaffold00053.15, evm_27.TU.AmTr_v1.0_scaffold00053.150, evm_27.TU.AmTr_v1.0_scaffold00053.151, evm_27.TU.AmTr_v1.0_scaffold00053.154, evm_27.TU.AmTr_v1.0_scaffold00053.155, evm_27.TU.AmTr_v1.0_scaffold00053.156,
evm_27.TU.AmTr_v1.0_scaffold00053.158, evm_27.TU.AmTr_v1.0_scaffold00053.167, evm_27.TU.AmTr_v1.0_scaffold00053.168, evm_27.TU.AmTr_v1.0_scaffold00053.171, evm_27.TU.AmTr_v1.0_scaffold00053.173, evm_27.TU.AmTr_v1.0_scaffold00053.174, evm_27.TU.AmTr_v1.0_scaffold00053.180, evm_27.TU.AmTr_v1.0_scaffold00053.182, evm_27.TU.AmTr_v1.0_scaffold00053.2, evm_27.TU.AmTr_v1.0_scaffold00053.20, evm_27.TU.AmTr_v1.0_scaffold00053.22, evm_27.TU.AmTr_v1.0_scaffold00053.25, evm_27.TU.AmTr_v1.0_scaffold00053.27, evm_27.TU.AmTr_v1.0_scaffold00053.3, evm_27.TU.AmTr_v1.0_scaffold00053.34, evm_27.TU.AmTr_v1.0_scaffold00053.38, evm_27.TU.AmTr_v1.0_scaffold00053.4, evm_27.TU.AmTr_v1.0_scaffold00053.44, evm_27.TU.AmTr_v1.0_scaffold00053.46, evm_27.TU.AmTr_v1.0_scaffold00053.48, evm_27.TU.AmTr_v1.0_scaffold00053.5, evm_27.TU.AmTr_v1.0_scaffold00053.52, evm_27.TU.AmTr_v1.0_scaffold00053.57, evm_27.TU.AmTr_v1.0_scaffold00053.63, evm_27.TU.AmTr_v1.0_scaffold00053.65,
evm_27.TU.AmTr_v1.0_scaffold00053.66, evm_27.TU.AmTr_v1.0_scaffold00053.69, evm_27.TU.AmTr_v1.0_scaffold00053.73, evm_27.TU.AmTr_v1.0_scaffold00053.75, evm_27.TU.AmTr_v1.0_scaffold00053.77, evm_27.TU.AmTr_v1.0_scaffold00053.8, evm_27.TU.AmTr_v1.0_scaffold00053.83, evm_27.TU.AmTr_v1.0_scaffold00053.9, evm_27.TU.AmTr_v1.0_scaffold00053.93, evm_27.TU.AmTr_v1.0_scaffold00053.94, evm_27.TU.AmTr_v1.0_scaffold00053.97, evm_27.TU.AmTr_v1.0_scaffold00053.99, evm_27.TU.AmTr_v1.0_scaffold00054.18, evm_27.TU.AmTr_v1.0_scaffold00054.21, evm_27.TU.AmTr_v1.0_scaffold00054.3, evm_27.TU.AmTr_v1.0_scaffold00054.31, evm_27.TU.AmTr_v1.0_scaffold00054.34, evm_27.TU.AmTr_v1.0_scaffold00054.39, evm_27.TU.AmTr_v1.0_scaffold00054.40, evm_27.TU.AmTr_v1.0_scaffold00054.49, evm_27.TU.AmTr_v1.0_scaffold00054.53, evm_27.TU.AmTr_v1.0_scaffold00054.57, evm_27.TU.AmTr_v1.0_scaffold00054.59, evm_27.TU.AmTr_v1.0_scaffold00054.60, evm_27.TU.AmTr_v1.0_scaffold00054.69,
evm_27.TU.AmTr_v1.0_scaffold00054.70, evm_27.TU.AmTr_v1.0_scaffold00054.72, evm_27.TU.AmTr_v1.0_scaffold00054.77, evm_27.TU.AmTr_v1.0_scaffold00054.79, evm_27.TU.AmTr_v1.0_scaffold00054.83, evm_27.TU.AmTr_v1.0_scaffold00054.84, evm_27.TU.AmTr_v1.0_scaffold00055.1, evm_27.TU.AmTr_v1.0_scaffold00055.102, evm_27.TU.AmTr_v1.0_scaffold00055.103, evm_27.TU.AmTr_v1.0_scaffold00055.105, evm_27.TU.AmTr_v1.0_scaffold00055.107, evm_27.TU.AmTr_v1.0_scaffold00055.115, evm_27.TU.AmTr_v1.0_scaffold00055.117, evm_27.TU.AmTr_v1.0_scaffold00055.119, evm_27.TU.AmTr_v1.0_scaffold00055.122, evm_27.TU.AmTr_v1.0_scaffold00055.127, evm_27.TU.AmTr_v1.0_scaffold00055.128, evm_27.TU.AmTr_v1.0_scaffold00055.133, evm_27.TU.AmTr_v1.0_scaffold00055.134, evm_27.TU.AmTr_v1.0_scaffold00055.138, evm_27.TU.AmTr_v1.0_scaffold00055.143, evm_27.TU.AmTr_v1.0_scaffold00055.155, evm_27.TU.AmTr_v1.0_scaffold00055.157, evm_27.TU.AmTr_v1.0_scaffold00055.159, evm_27.TU.AmTr_v1.0_scaffold00055.162,
evm_27.TU.AmTr_v1.0_scaffold00055.166, evm_27.TU.AmTr_v1.0_scaffold00055.173, evm_27.TU.AmTr_v1.0_scaffold00055.177, evm_27.TU.AmTr_v1.0_scaffold00055.19, evm_27.TU.AmTr_v1.0_scaffold00055.27, evm_27.TU.AmTr_v1.0_scaffold00055.3, evm_27.TU.AmTr_v1.0_scaffold00055.30, evm_27.TU.AmTr_v1.0_scaffold00055.31, evm_27.TU.AmTr_v1.0_scaffold00055.37, evm_27.TU.AmTr_v1.0_scaffold00055.38, evm_27.TU.AmTr_v1.0_scaffold00055.43, evm_27.TU.AmTr_v1.0_scaffold00055.49, evm_27.TU.AmTr_v1.0_scaffold00055.53, evm_27.TU.AmTr_v1.0_scaffold00055.55, evm_27.TU.AmTr_v1.0_scaffold00055.63, evm_27.TU.AmTr_v1.0_scaffold00055.65, evm_27.TU.AmTr_v1.0_scaffold00055.7, evm_27.TU.AmTr_v1.0_scaffold00055.74, evm_27.TU.AmTr_v1.0_scaffold00055.76, evm_27.TU.AmTr_v1.0_scaffold00055.78, evm_27.TU.AmTr_v1.0_scaffold00055.79, evm_27.TU.AmTr_v1.0_scaffold00055.8, evm_27.TU.AmTr_v1.0_scaffold00055.83, evm_27.TU.AmTr_v1.0_scaffold00055.86, evm_27.TU.AmTr_v1.0_scaffold00055.87,
evm_27.TU.AmTr_v1.0_scaffold00055.92, evm_27.TU.AmTr_v1.0_scaffold00055.93, evm_27.TU.AmTr_v1.0_scaffold00055.95, evm_27.TU.AmTr_v1.0_scaffold00056.110, evm_27.TU.AmTr_v1.0_scaffold00056.117, evm_27.TU.AmTr_v1.0_scaffold00056.125, evm_27.TU.AmTr_v1.0_scaffold00056.13, evm_27.TU.AmTr_v1.0_scaffold00056.138, evm_27.TU.AmTr_v1.0_scaffold00056.14, evm_27.TU.AmTr_v1.0_scaffold00056.140, evm_27.TU.AmTr_v1.0_scaffold00056.142, evm_27.TU.AmTr_v1.0_scaffold00056.144, evm_27.TU.AmTr_v1.0_scaffold00056.147, evm_27.TU.AmTr_v1.0_scaffold00056.152, evm_27.TU.AmTr_v1.0_scaffold00056.156, evm_27.TU.AmTr_v1.0_scaffold00056.157, evm_27.TU.AmTr_v1.0_scaffold00056.164, evm_27.TU.AmTr_v1.0_scaffold00056.168, evm_27.TU.AmTr_v1.0_scaffold00056.169, evm_27.TU.AmTr_v1.0_scaffold00056.195, evm_27.TU.AmTr_v1.0_scaffold00056.198, evm_27.TU.AmTr_v1.0_scaffold00056.199, evm_27.TU.AmTr_v1.0_scaffold00056.202, evm_27.TU.AmTr_v1.0_scaffold00056.203, evm_27.TU.AmTr_v1.0_scaffold00056.207

Regulon: evm_27.TU.AmTr_v1.0_scaffold00071.194 targets
